D-Alanine metabolism in Nocardia exalbida NBRC 100660
Subsystem of 1206729.4 (emmamglass/ProbioticsAndWomensHealth), a genome-scale metabolic model of Nocardia exalbida NBRC 100660. It holds 3 reactions and 6 genes.
The model file names no subsystems; reactions are grouped by the subsystem or pathway that their identifiers have in BiGG, VMH, KEGG or MetaCyc, so a group may be only a fragment of its pathway.
Gene identifiers with a prefix, such as cbq:AL705_02610, appear to be sequence matches in KEGG and can belong to other species.

reaction | equation | compartment | EC | gene rule | PMID
rxn38030_c: ALAR | L-Alanine ⇌ D-Alanine | cytosol | 5.1.1.1 | cbq:AL705_02610 or nsl:BOX37_04320 | -
rxn06227_c: D-Alanine:poly(ribitol phosphate) ligase (AMP-forming) | (Ribitol phosphate)n + ATP + D-Alanine ⇌ O-D-Alanyl-poly(ribitol phosphate) + PPi + AMP + H+ | cytosol | 6.1.1.13 | saq:Sare_0357 or nah:F5544_10625 or meti:DK427_02640 | -
rxn38070_c: ALAALAr | ATP + 2 D-Alanine → ADP + Phosphate + H+ + Ala-Ala | cytosol | 6.3.2.4 | nfr:ERS450000_05710 | -